EMBL GEMs Bacillus ginsengihumi J57: Glycerolipid metabolism
Organism: Bacillus ginsengihumi J57
3 reactions and 6 genes.
The model file names no subsystems; reactions are grouped by the subsystem or pathway that their identifiers have in BiGG, VMH, KEGG or MetaCyc, so a group may be only a fragment of its pathway.

1. Alcohol dehydrogenase  glycerol  NADP (ALCD19y), EC 1.1.1.72
   D-Glyceraldehyde + H+ + Nicotinamide adenine dinucleotide phosphate - reduced → Glycerol + Nicotinamide adenine dinucleotide phosphate  (cytosol)
   Genes: G4D61_RS03620 or WP_025731109.1

2. Dihydroxyacetone kinase (DHAK), EC 2.7.1.29
   ATP + Dihydroxyacetone → ADP + Dihydroxyacetone phosphate + H+  (cytosol)
   Genes: WP_025727224.1 or dhaK

3. D-Glyceraldehyde dehydrogenase (GLYALDDr), EC 1.2.1.3
   D-Glyceraldehyde + H2O + Nicotinamide adenine dinucleotide → (R)-Glycerate + 2 H+ + Nicotinamide adenine dinucleotide - reduced  (cytosol)
   Genes: WP_025726848.1 or G4D61_RS07700